Organism: Panicum hallii
Source: MapMan bin assignment (PLAZA 5.0)

Genes assigned to this bin (6):
Pahal.8G019000, Pahal.8G018801, Pahal.8G018701, Pahal.2G087200, Pahal.3G017000, Pahal.8G019200

MapMan bin: Protein translocation > nucleus > nucleocytoplasmic transport > nuclear pore complex (NPC) > outer ring > scaffold nucleoporin (ALADIN)
Identifier: 23.5.1.1.1.8
Parent bin: Protein translocation > nucleus > nucleocytoplasmic transport > nuclear pore complex (NPC) > outer ring
